# Vitamin B6 metabolism - Thermaerobacter sp. FW80
KEGG pathway thef00750
Organism: Thermaerobacter sp. FW80 (Prokaryotes > Bacteria > Clostridia > Thermaerobacter)
Projected from a reference pathway through KEGG orthologs, so not all of it need apply to this organism.
Class: Metabolism > Metabolism of cofactors and vitamins

[Reactions]
  D-Ribose 5-phosphate + D-Glyceraldehyde 3-phosphate + L-Glutamine => Pyridoxal phosphate. D-Ribose 5-phosphate + D-Glyceraldehyde 3-phosphate + L-Glutamine <=> Pyridoxal phosphate + L-Glutamate + 3 H2O + Orthophosphate (R10089, EC 4.3.3.6). Catalysed by pyridoxal 5'-phosphate synthase pdxS subunit: pdxS (E1B22_06275); pyridoxal 5'-phosphate synthase pdxT subunit: pdxT (E1B22_06280).
  O-Phospho-4-hydroxy-L-threonine => 4-Hydroxy-L-threonine. O-Phospho-4-hydroxy-L-threonine + H2O <=> 4-Hydroxy-L-threonine + Orthophosphate (R05086, EC 4.2.3.1). Catalysed by threonine synthase: E1B22_00190.

[Modules complete in this genome]
  Pyridoxal phosphate biosynthesis, R5P + glyceraldehyde-3P + glutamine => pyridoxal-P (M00916)
